One subsystem of EMBL GEMs Arenibacter algicola SMS7, a genome-scale metabolic model of Arenibacter algicola SMS7: 9 reactions and 14 genes.
The model file names no subsystems; reactions are grouped by the subsystem or pathway that their identifiers have in BiGG, VMH, KEGG or MetaCyc, so a group may be only a fragment of its pathway.

- NADP+ + D-Serine <-> 2-Aminomalonate semialdehyde + H+ + NADPH in the cytosol. D-serine dehydrogenase, encoded by WP_093977501.1.
- NADP+ + L-Serine <-> 2-Aminomalonate semialdehyde + H+ + NADPH in the cytosol. L-serine dehydrogenase (EC 1.1.1.276), encoded by WP_093977501.1.
- L-Serine + 5,6,7,8-Tetrahydrofolate <-> Glycine + H2O + 5,10-Methylenetetrahydrofolate in the cytosol. Glycine hydroxymethyltransferase, reversible (EC 2.1.2.1), encoded by WP_093980177.1.
- Acetyl-CoA + Glycine <-> L-2-Amino-3-oxobutanoate + CoA in the cytosol. Glycine C-acetyltransferase (EC 2.3.1.37), encoded by WP_031444414.1 or WP_093977414.1 or WP_093979515.1.
- ATP + (R)-Glycerate -> D-Glycerate 2-phosphate + ADP + H+ in the cytosol. Glycerate kinase (EC 2.7.1.31), encoded by WP_093979000.1 or WP_093979634.1.
- 3-Phospho-D-glycerate + NAD+ -> 3-Phosphohydroxypyruvate + H+ + NADH in the cytosol. Phosphoglycerate dehydrogenase (EC 1.1.1.95), encoded by WP_031444132.1 or WP_031444575.1 or WP_093978122.1 or WP_093979513.1.
- 3-Phosphohydroxypyruvate + L-Glutamate -> 2-Oxoglutarate + O-Phospho-L-serine in the cytosol. Phosphoserine transaminase (EC 2.6.1.52), encoded by WP_093979862.1.
- L-Serine -> Ammonium + Pyruvate in the cytosol. L-serine deaminase (EC 4.3.1.19), encoded by WP_093980153.1.
- NAD+ + L-Threonine -> L-2-Amino-3-oxobutanoate + H+ + NADH in the cytosol. L-threonine dehydrogenase (EC 1.1.1.103), encoded by WP_093978285.1.

Subsystem: Glycine and Serine Metabolism